Methylglyoxal degradation in Fulvimarina manganoxydans

Class: Secondary metabolite metabolism. Proteins placed by automatic annotation (unreviewed entries).

Sub-pathway: (R)-lactate from methylglyoxal
Step 2 of 2: hydroxyacylglutathione hydrolase (EC 3.1.2.6). Genes: gloB (SAMN06297251_12457, A0A1W2EG35)
  an S-(2-hydroxyacyl)glutathione + H2O = a 2-hydroxy carboxylate + glutathione + H(+) [RHEA:21864]
